Organism: Calamus simplicifolius
Source: MapMan bin assignment (PLAZA 5.0)

Genes assigned to this bin (5):
CALSI_Maker00005827, CALSI_Maker00012741, CALSI_Maker00021513, CALSI_Maker00036422, CALSI_Maker00047375

MapMan bin: Protein modification > phosphorylation > protein kinase (NEK)
Identifier: 18.4.14
Parent bin: Protein modification > phosphorylation
